Organism: Stenotrophomonas acidaminiphila. Proteins placed by automatic annotation (unreviewed entries).

Sub-pathway: N-formimidoyl-L-glutamate from L-histidine
Step 1 of 3: histidine ammonia-lyase (EC 4.3.1.3). Genes: hutH_1 (AOT14_18240, A0A0S1AZS5), hutH_2 (AOT14_20130, A0A0S1B027)
  L-histidine = trans-urocanate + NH4(+) [RHEA:21232]
Step 2 of 3: urocanate hydratase (EC 4.2.1.49). Genes: hutU (AOT14_20150, A0A0R0E800), hutU (AOT14_18250, A0A0S1AZF4)
  4-imidazolone-5-propanoate = trans-urocanate + H2O [RHEA:13101]
Step 3 of 3: imidazolonepropionase (EC 3.5.2.7). Genes: hutI (AOT14_20120, A0A0S1B000)
  4-imidazolone-5-propanoate + H2O = N-formimidoyl-L-glutamate [RHEA:23660]

Sub-pathway: L-glutamate from N-formimidoyl-L-glutamate (hydrolase route)
Step 1 of 1: formimidoylglutamase (EC 3.5.3.8). Genes: arcA_1 (AOT14_18230, A0A0S1AZH3)
  N-formimidoyl-L-glutamate + H2O = formamide + L-glutamate [RHEA:22492]

Pathway: L-histidine degradation into L-glutamate (amino-acid degradation) in Stenotrophomonas acidaminiphila.
